4-amino-2-methyl-5-diphosphomethylpyrimidine biosynthesis

Organism: Cajanus Cajan
Source: PigeonpeaCyc enzyme list, placed on PMN pathways by enzyme name (computationally predicted pathway/genome database)

Identifier: PWY-6890
Synonyms: HMP-PP biosynthesis
Pathway class: 4-amino-2-methyl-5-diphosphomethylpyrimidine biosynthesis
Part of: superpathway of thiamine diphosphate biosynthesis III (eukaryotes)
Linked pathways: 5-amino-1-(5-phospho-β-D-ribosyl)imidazole -> 5-Aminoimidazole Ribonucleotide Biosynthesis; 4-amino-2-methyl-5-(diphosphooxymethyl)pyrimidine -> thiamine diphosphate biosynthesis I (E. coli); 5-amino-1-(5-phospho-β-D-ribosyl)imidazole -> 5-aminoimidazole ribonucleotide biosynthesis I -> 5-aminoimidazole ribonucleotide biosynthesis II; 4-amino-2-methyl-5-(diphosphooxymethyl)pyrimidine -> thiamine diphosphate biosynthesis I (E. coli)
Evidence in the reference record: experimental

Summary (from the reference record of this pathway):
General Background Thiamin diphosphate, also known as vitamin B1, is known to play a fundamental role in energy metabolism. It is an essential cofactor for a variety of enzymes such as transketolase, pyruvate dehydrogenase, pyruvate decarboxylase, and α-ketoglutarate dehydrogenase [PMID 15326535]. Its discovery followed from the original early research on the anti-beriberi factor found in rice bran. Beriberi, a neurological disease, was particularly prevalent in Asia, where the refining of rice resulted in the removal of the thiamin-containing husk. Thiamin is synthesized de novo by microorganisms, plants and some lower eukaryotes (e.g. Plasmodium), but not by higher eukaryotes, which must obtain it through their diet. Thiamin biosynthesis is composed of the separate formation of the pyrimidine and thiazole moieties, which are subsequently coupled to form thiamine phosphate (see for example thiamine diphosphate biosynthesis II (Bacillus)). About This Pathway This pathway describes the synthesis of the pyrimidine moiety of thiamin. Starting with 5-amino-1-(5-phospho-β-D-ribosyl)imidazole, an intermdiate in purine biosynthesis, two enzymatic steps, catalyzed by ThiC and ThiD, produce 4-amino-2-methyl-5-(diphosphomethyl)pyrimidine. The first reaction is one of the most complicated rearrangement reactions known. The ThiC enzyme belongs to the radical SAM family, all members of which utilize S-adenosyl-L-methionine (SAM) to generate an 5'-deoxyadenosyl radical that in turn serves as an oxidant for a wide variety of enzymatic reactions [PMID 18953358]. The first stage of catalysis is the reduction of SAM to produce L-methionine and a 5-deoxyadenosyl radical, which is generated at the active site. The radical reacts directly with the substrate to catalyze a complex rearrangement reaction that includes two iterative hydrogen atom abstractions (which necessitates the regeneration of the radical following the first abstraction). C1' and C3' of the substrate, which are not inorporated into the product, are converted to formate and carbon monoxide, respectively [PMID 20886485]. The second enzyme, ThiD, is a simple kinase. It is a bifunctional enzyme, and can also phosphorylate 4-amino-2-methyl-5-pyrimidinemethanol, as a part of a thiamin salvage pathway (see thiamine salvage II) [PMID 14973012].

Reactions in order:
1. S-adenosyl-L-methionine + 5-amino-1-(5-phospho-β-D-ribosyl)imidazole => 4-amino-2-methyl-5-(phosphooxymethyl)pyrimidine + 5'-deoxyadenosine + L-methionine + formate + carbon monoxide + 3 H+ (EC 4.1.99.17; PYRIMSYN1-RXN)
   enzyme: phosphomethylpyrimidine synthase, encoded by CAJAN_15153.1
2. 4-amino-2-methyl-5-(phosphooxymethyl)pyrimidine + ATP => 4-amino-2-methyl-5-(diphosphooxymethyl)pyrimidine + ADP (EC 2.7.4.7; PYRIMSYN3-RXN)
   enzyme: phosphomethylpyrimidine kinase, encoded by CAJAN_17241.1

Genes (2): CAJAN_15153.1, CAJAN_17241.1
